# Alanine, aspartate and glutamate metabolism - Cytobacillus solani
KEGG pathway csoa00250
Organism: Cytobacillus solani (Prokaryotes > Bacteria > Bacilli > Cytobacillus)
Projected from a reference pathway through KEGG orthologs, so not all of it need apply to this organism.
Only part of this genome's gene assignments is listed here.
Class: Metabolism > Amino acid metabolism

Reactions
  Succinate semialdehyde => Succinate. Succinate semialdehyde + NAD+ + H2O <=> Succinate + NADH + H+ (R00713, EC 1.2.1.16). Catalysed by succinate-semialdehyde dehydrogenase / glutarate-semialdehyde dehydrogenase: LIS82_21220.
  Succinate semialdehyde => Succinate. Succinate semialdehyde + NADP+ + H2O <=> Succinate + NADPH + H+ (R00714, EC 1.2.1.16, 1.2.1.79). Catalysed by succinate-semialdehyde dehydrogenase / glutarate-semialdehyde dehydrogenase: LIS82_21220.
  L-Glutamate <=> Ammonia + 2-Oxoglutarate. L-Glutamate + NAD+ + H2O <=> 2-Oxoglutarate + Ammonia + NADH + H+ (R00243, EC 1.4.1.2). Catalysed by glutamate dehydrogenase: LIS82_18350.
  L-Glutamate <=> Ammonia + 2-Oxoglutarate. L-Glutamate + NADP+ + H2O <=> 2-Oxoglutarate + Ammonia + NADPH + H+ (R00248, EC 1.4.1.13, 1.4.1.4). Catalysed by glutamate dehydrogenase (NADP+): gdhA (LIS82_04075); glutamate synthase (NADPH) large chain: gltB (LIS82_16985); glutamate synthase (NADPH) small chain: LIS82_16980.
  L-Glutamine + 2-Oxoglutarate => L-Glutamate. 2 L-Glutamate + NADP+ <=> L-Glutamine + 2-Oxoglutarate + NADPH + H+ (R00114, EC 1.4.1.13). Catalysed by glutamate synthase (NADPH) large chain: gltB; glutamate synthase (NADPH) small chain: LIS82_16980.
  L-Glutamate => L-Glutamine. ATP + L-Glutamate + Ammonia <=> ADP + Orthophosphate + L-Glutamine (R00253, EC 6.3.1.2). Catalysed by glutamine synthetase: glnA (LIS82_11995), glnA (LIS82_21565).
  L-Glutamine => Ammonia + L-Glutamate. L-Glutamine + H2O <=> L-Glutamate + Ammonia (R00256, EC 3.5.1.2, 6.3.5.5). Catalysed by glutaminase: glsA (LIS82_10530); carbamoyl-phosphate synthase large subunit: LIS82_09270, carB (LIS82_10925); carbamoyl-phosphate synthase small subunit: LIS82_09265, LIS82_10920; phosphoribosylformylglycinamidine synthase subunit PurQ / glutaminase: purQ (LIS82_03235).
  L-Glutamine => Carbamoyl phosphate. 2 ATP + L-Glutamine + HCO3- + H2O <=> 2 ADP + Orthophosphate + L-Glutamate + Carbamoyl phosphate (R00575, EC 6.3.5.5). Catalysed by carbamoyl-phosphate synthase large subunit: LIS82_09270, carB; carbamoyl-phosphate synthase small subunit: LIS82_09265, LIS82_10920.
  L-Glutamine => D-Glucosamine 6-phosphate. L-Glutamine + D-Fructose 6-phosphate <=> L-Glutamate + D-Glucosamine 6-phosphate (R00768, EC 2.6.1.16). Catalysed by glutamine---fructose-6-phosphate transaminase (isomerizing): glmS (LIS82_01005).
  L-Glutamine => 5-Phosphoribosylamine. 5-Phosphoribosylamine + Diphosphate + L-Glutamate <=> L-Glutamine + 5-Phospho-alpha-D-ribose 1-diphosphate + H2O (R01072, EC 2.4.2.14). Catalysed by amidophosphoribosyltransferase: purF (LIS82_03245).
  (S)-1-Pyrroline-5-carboxylate <=> L-Glutamate. (S)-1-Pyrroline-5-carboxylate + NAD+ + 2 H2O <=> L-Glutamate + NADH + H+ (R00707, EC 1.2.1.88). Catalysed by 1-pyrroline-5-carboxylate dehydrogenase: pruA (LIS82_03310), pruA (LIS82_22470).
  (S)-1-Pyrroline-5-carboxylate <=> L-Glutamate. (S)-1-Pyrroline-5-carboxylate + NADP+ + 2 H2O <=> L-Glutamate + NADPH + H+ (R00708, EC 1.2.1.88). Catalysed by 1-pyrroline-5-carboxylate dehydrogenase: pruA.
  Pyruvate => L-Alanine. L-Alanine + NAD+ + H2O <=> Pyruvate + Ammonia + NADH + H+ (R00396, EC 1.4.1.1). Catalysed by alanine dehydrogenase: ald (LIS82_22595).
  L-Aspartate <=> Oxaloacetate. L-Aspartate + 2-Oxoglutarate <=> Oxaloacetate + L-Glutamate (R00355, EC 2.6.1.1). Catalysed by aspartate aminotransferase: LIS82_18030.
  L-Asparagine => L-Aspartate. L-Asparagine + H2O <=> L-Aspartate + Ammonia (R00485, EC 3.5.1.1). Catalysed by L-asparaginase: LIS82_18340.
  L-Aspartate => Fumarate. L-Aspartate <=> Fumarate + Ammonia (R00490, EC 4.3.1.1). Catalysed by aspartate ammonia-lyase: aspA (LIS82_10315), aspA (LIS82_12985).
  L-Aspartate <=> L-Asparagine. ATP + L-Aspartate + L-Glutamine + H2O <=> AMP + Diphosphate + L-Asparagine + L-Glutamate (R00578, EC 6.3.5.4). Catalysed by asparagine synthase (glutamine-hydrolysing): asnB (LIS82_21560).
  L-Aspartate => N6-(1,2-Dicarboxyethyl)-AMP. GTP + IMP + L-Aspartate <=> GDP + Orthophosphate + N6-(1,2-Dicarboxyethyl)-AMP (R01135, EC 6.3.4.4). Catalysed by adenylosuccinate synthase: LIS82_26525.
  N6-(1,2-Dicarboxyethyl)-AMP => Fumarate. N6-(1,2-Dicarboxyethyl)-AMP <=> Fumarate + AMP (R01083, EC 4.3.2.2). Catalysed by adenylosuccinate lyase: purB (LIS82_03220).
  L-Aspartate => N-Carbamoyl-L-aspartate. Carbamoyl phosphate + L-Aspartate <=> Orthophosphate + N-Carbamoyl-L-aspartate (R01397, EC 2.1.3.2). Catalysed by aspartate carbamoyltransferase catalytic subunit: LIS82_10910.
  L-Aspartate => N-(L-Arginino)succinate. ATP + L-Citrulline + L-Aspartate <=> AMP + Diphosphate + N-(L-Arginino)succinate (R01954, EC 6.3.4.5). Catalysed by argininosuccinate synthase: LIS82_20955.
  N-(L-Arginino)succinate => Fumarate. N-(L-Arginino)succinate <=> Fumarate + L-Arginine (R01086, EC 4.3.2.1). Catalysed by argininosuccinate lyase: argH (LIS82_20950), argH (LIS82_24585).
